Organism: Elizabethkingia bruuniana. Proteins placed by automatic annotation (unreviewed entries).

Sub-pathway: FAD from FMN
Step 1 of 1: FAD synthase (EC 2.7.7.2); riboflavin kinase (EC 2.7.1.26). Genes: I6H88_15520 (A0A7T7UX64)
  FMN + ATP + H(+) = FAD + diphosphate [RHEA:17237]
  riboflavin + ATP = FMN + ADP + H(+) [RHEA:14357]

Pathway: FAD biosynthesis (cofactor biosynthesis) in Elizabethkingia bruuniana.
